Cationic antimicrobial peptide (CAMP) resistance - Ectopseudomonas chengduensis
KEGG pathway pche01503
Organism: Ectopseudomonas chengduensis (Prokaryotes > Bacteria > other Gammaproteobacteria > Ectopseudomonas)
Projected from a reference pathway through KEGG orthologs, so not all of it need apply to this organism.
Class: Human Diseases > Drug resistance: antimicrobial

## Interactions and regulation (reference wiring, genes placed by orthology)
  Key: -> activation, -| inhibition, => induced expression, =| repressed expression, --- binding, -+- dissociation, ..> indirect effect, -/- lost interaction, ... state change.
  C18G peptide -> QYM18_23495 [phoQ]
  QYM18_23495 [phoQ] -> QYM18_23500 [phoP]
  QYM18_17200 [cpxR] => QYM18_10800 [amiABC]; QYM18_15080 [degP]; QYM18_08420 [dsbA]; QYM18_14160 [PPIA]
  QYM18_11930 [acrA]/QYM18_22020 [acrA]/QYM18_03180 [acrA] --- QYM18_11935 [acrB]/QYM18_22015 [acrB]/QYM18_03185 [acrB]
  the complex of QYM18_11930 [acrA]/QYM18_22020 [acrA]/QYM18_03180 [acrA] + QYM18_11935 [acrB]/QYM18_22015 [acrB]/QYM18_03185 [acrB] --- QYM18_10690 [tolC]/QYM18_13820 [tolC]
  lpxA -> KDO2-lipid A

## Genes
  QYM18_23495: ATP-binding protein [K07637; EC 2.7.13.3]
  QYM18_23500: response regulator transcription factor [K07660]
  QYM18_17200: response regulator transcription factor [K07662]
  QYM18_10800: N-acetylmuramoyl-L-alanine amidase [K01448; EC 3.5.1.28]
  QYM18_15080: DegQ family serine endoprotease [K04771; EC 3.4.21.107]
  QYM18_08420: thiol:disulfide interchange protein DsbA/DsbL [K03673; EC 1.8.4.15]
  QYM18_14160: peptidylprolyl isomerase A [K03767; EC 5.2.1.8]
  QYM18_11930: efflux RND transporter periplasmic adaptor subunit [K03585]
  QYM18_22020: efflux RND transporter periplasmic adaptor subunit [K03585]
  QYM18_03180: efflux RND transporter periplasmic adaptor subunit [K03585]
  QYM18_11935: efflux RND transporter permease subunit [K18138]
  QYM18_22015: efflux RND transporter permease subunit [K18138]
  QYM18_03185: efflux RND transporter permease subunit [K18138]
  QYM18_10690: TolC family outer membrane protein [K12340]
  QYM18_13820: TolC family protein [K12340]
  lpxA (QYM18_23815): acyl-ACP--UDP-N-acetylglucosamine O-acyltransferase [K00677; EC 2.3.1.129]
  mprF (QYM18_07780): bifunctional lysylphosphatidylglycerol flippase/synthetase MprF [K14205; EC 2.3.2.3]
